Pathway: Monobactam biosynthesis - Shewanella sp. FDAARGOS_354
KEGG pathway shf00261
Organism: Shewanella sp. FDAARGOS_354 (Prokaryotes > Bacteria > other Gammaproteobacteria > Shewanella)
Derived from the reference map by orthology, which does not show that the pathway is active here.
Class: Metabolism > Biosynthesis of other secondary metabolites

Monobactams are beta-lactam antibiotics containing a monocyclic beta-lactam nucleus, which is structurally different from penicillin and cephalosporin core structures with another fused ring. This diagram shows biosynthesis of nocardicin A, a naturally occurring monobactam, via the pentapeptide formed by condensation of L-4-hydroxyphenylglycine (L-pHPG), L-arginine and L-serine. Other naturally occurring monobactams are also shown but the biosynthetic pathway is not yet fully characterized. Sulfazecin and other 3-aminomonobactamic acid derivatives are derived from serine or threonine, and tabtoxinine-beta-lactam is a phytotoxin. Aztreonam, a synthetic monobactam originally isolated as SQ 26,180 from Chromobacterium violaceum, is the first clinically used monobactam.

## Reactions
- L-Aspartate => 4-Phospho-L-aspartate. ATP + L-Aspartate <=> ADP + 4-Phospho-L-aspartate (R00480, EC 2.7.2.4). Catalysed by aspartate kinase: CEQ32_19700, CEQ32_21935; bifunctional aspartokinase / homoserine dehydrogenase 1: CEQ32_22040; bifunctional aspartokinase / homoserine dehydrogenase 2: CEQ32_19405.
- Sulfate => Adenylyl sulfate. ATP + Sulfate <=> Diphosphate + Adenylyl sulfate (R00529, EC 2.7.7.4). Catalysed by sulfate adenylyltransferase subunit 1: CEQ32_20800; sulfate adenylyltransferase subunit 2: CEQ32_20795.
- Pyruvate + L-Aspartate 4-semialdehyde => (2S,4S)-4-Hydroxy-2,3,4,5-tetrahydrodipicolinate. L-Aspartate 4-semialdehyde + Pyruvate <=> (2S,4S)-4-Hydroxy-2,3,4,5-tetrahydrodipicolinate + H2O (R10147, EC 4.3.3.7). Catalysed by 4-hydroxy-tetrahydrodipicolinate synthase: CEQ32_06855.
- (2S,4S)-4-Hydroxy-2,3,4,5-tetrahydrodipicolinate => 2,3,4,5-Tetrahydrodipicolinate. 2,3,4,5-Tetrahydrodipicolinate + NAD+ + H2O <=> (2S,4S)-4-Hydroxy-2,3,4,5-tetrahydrodipicolinate + NADH + H+ (R04198, EC 1.17.1.8). Catalysed by 4-hydroxy-tetrahydrodipicolinate reductase: CEQ32_10885.
- (2S,4S)-4-Hydroxy-2,3,4,5-tetrahydrodipicolinate => 2,3,4,5-Tetrahydrodipicolinate. 2,3,4,5-Tetrahydrodipicolinate + NADP+ + H2O <=> (2S,4S)-4-Hydroxy-2,3,4,5-tetrahydrodipicolinate + NADPH + H+ (R04199, EC 1.17.1.8). Catalysed by 4-hydroxy-tetrahydrodipicolinate reductase: CEQ32_10885.

## Other genes on the map
- CEQ32_01480: aspartate-semialdehyde dehydrogenase [K00133; EC 1.2.1.11]
